# Nucleotide metabolism > pyrimidines > de novo biosynthesis > carbamoyl phosphate synthetase heterodimer > large subunit CarB

Organism: Spirodela polyrhiza
Source: MapMan bin assignment (MapMan store resource 545)

Genes assigned to this bin (1):
- spipo9g0051900

Identifier: 6.2.1.1.1
Parent bin: Nucleotide metabolism > pyrimidines > de novo biosynthesis > carbamoyl phosphate synthetase heterodimer
